Choline biosynthesis III

Organism: Panicum hallii var. hallii ("HAL2")
Source: Plant Reactome R-PHH-1119276; GO: choline biosynthetic process (GO:0042425)

Inferred computationally, by protein orthology, from the curated rice pathway; names of forms and residue numbers follow that pathway's proteins.

Parent pathway: Fatty acid and lipid metabolism

Steps in order:

1. phosphoryl-choline+CTP->CDP-choline+diphosphate
ChoP + CTP => CDP-Cho + PPi
Compartment: cytosol
Enzyme or catalyst: choline-phosphate cytidylyltransferase, choline-phosphate cytidylyltransferase activity (EC 2.7.7.15)
Where:
  ChoP = phosphocholine
  CDP-Cho = CDP-choline
  choline-phosphate cytidylyltransferase = any of GQ55_1G052800, GQ55_9G380400, GQ55_6G043000
Follows, from another pathway: Choline biosynthesis I
Leads to: step 2

2. CDP-choline+1,2-diacylglycerol->phosphatidylcholine+CMP
DAG + CDP-Cho => PC + CMP
Compartment: cytosol
Enzyme or catalyst: Diacylglycerol cholinephosphotransferase, diacylglycerol cholinephosphotransferase activity (EC 2.7.8.2)
Where:
  DAG = 1,2-diacyl-sn-glycerol
  PC = 1,2-diacyl-sn-glycero-3-phosphocholine
  CMP = cytidine 5'-monophosphate(2-)
  Diacylglycerol cholinephosphotransferase = any of Homologues of Diacylglycerol cholinephosphotransferase, GQ55_4G303300
  Homologues of Diacylglycerol cholinephosphotransferase = any of GQ55_1G013300, GQ55_2G270800
Leads to: step 3

3. phosphatidylcholine+H2O->choline+1,2-diacylglycerol-3-phosphate
PC [cytosol] + H2O => PA [cytosol] + Cho [cytosol]
Enzyme or catalyst: phospholipase D [cytosol], D-type glycerophospholipase activity (EC 3.1.4.4)
Where:
  PA = phosphatidate(2-)
  Cho = choline
  phospholipase D = any of GQ55_2G340900, GQ55_4G090100, GQ55_3G127800, GQ55_9G639700, GQ55_9G453900, GQ55_2G067500, GQ55_2G258700, GQ55_9G423600, GQ55_5G495700

Genes (15): GQ55_1G013300, GQ55_1G052800, GQ55_2G067500, GQ55_2G258700, GQ55_2G270800, GQ55_2G340900, GQ55_3G127800, GQ55_4G090100, GQ55_4G303300, GQ55_5G495700, GQ55_6G043000, GQ55_9G380400, GQ55_9G423600, GQ55_9G453900, GQ55_9G639700